DTTP biosynthesis in Litchfieldella anticariensis FP35 = DSM 16096

Class: Pyrimidine metabolism. Proteins placed by automatic annotation (unreviewed entries).

Member: thymidylate synthase (EC 2.1.1.45). Genes: thyA (L861_11860, S2L010)
  dUMP + (6R)-5,10-methylene-5,6,7,8-tetrahydrofolate = 7,8-dihydrofolate + dTMP [RHEA:12104]
